EMBL GEMs Lutibaculum baratangense AMV1: Propanoate metabolism
Organism: Lutibaculum baratangense AMV1
3 reactions and 8 genes.
The model file names no subsystems; reactions are grouped by the subsystem or pathway that their identifiers have in BiGG, VMH, KEGG or MetaCyc, so a group may be only a fragment of its pathway.

- ATP + CoA + Propionate (n-C3:0) → AMP + Propanoyl-CoA + Diphosphate in the cytosol. Acetyl-CoA synthase (propionate) (EC 6.2.1.17), encoded by WP_023431897.1 or WP_023433049.1 or WP_023433889.1.
- ATP + Bicarbonate + Propanoyl-CoA → ADP + H+ + (S)-Methylmalonyl-CoA + Phosphate in the cytosol. Propionyl-CoA carboxylase (EC 6.4.1.3), encoded by WP_023430914.1 or WP_023431622.1 or (WP_023431617.1 and WP_023433181.1).
- CoA + NAD+ + (S)-Methylmalonate semialdehyde → CO2 + NADH + Propanoyl-CoA in the cytosol. (S)-Methylmalonate semialdehyde:NAD+ oxidoreductase (CoA-propanoylating) (EC 1.2.1.27), encoded by WP_023432895.1.

Genes: WP_023431897.1, WP_023433049.1, WP_023433889.1, WP_023432895.1, WP_023430914.1, WP_023431622.1, WP_023431617.1, WP_023433181.1